A KEGG organism pathway
Organism: Blautia sp. SC05B48 (Prokaryotes > Bacteria > Clostridia > Blautia)
Derived from the reference map by orthology, which does not show that the pathway is active here.

[Reactions]
- Daidzin => Daidzein. Daidzin + H2O <=> Daidzein + beta-D-Glucose (R13051, EC 3.2.1.21). Catalysed by beta-glucosidase: EYS05_02135, EYS05_08980, EYS05_08985, EYS05_16920.
- Genistin => Genistein. Genistin + H2O <=> Genistein + beta-D-Glucose (R13052, EC 3.2.1.21). Catalysed by beta-glucosidase: EYS05_02135, EYS05_08980, EYS05_08985, EYS05_16920.
- Rutin => Isoquercitrin. Rutin + H2O <=> Isoquercitrin + beta-L-Rhamnose (R13063, EC 3.2.1.40). Catalysed by alpha-L-rhamnosidase: EYS05_11515, EYS05_11555.
- Isoquercitrin => Quercetin. Isoquercitrin + H2O <=> Quercetin + beta-D-Glucose (R13065, EC 3.2.1.21). Catalysed by beta-glucosidase: EYS05_02135, EYS05_08980, EYS05_08985, EYS05_16920.
- Naringin => Naringenin 7-O-beta-D-glucoside. Naringin + H2O <=> Naringenin 7-O-beta-D-glucoside + beta-L-Rhamnose (R13064, EC 3.2.1.40). Catalysed by alpha-L-rhamnosidase: EYS05_11515, EYS05_11555.
- Naringenin 7-O-beta-D-glucoside => Naringenin. Naringenin 7-O-beta-D-glucoside + H2O <=> Naringenin + beta-D-Glucose (R13081, EC 3.2.1.21). Catalysed by beta-glucosidase: EYS05_02135, EYS05_08980, EYS05_08985, EYS05_16920.

The pathway described above: Degradation of flavonoids - Blautia sp. SC05B48
KEGG pathway blab00946
Class: Metabolism > Biosynthesis of other secondary metabolites
